A KEGG organism pathway
Organism: Vollenhovia emeryi (Eukaryotes > Animals > Insects > Hymenoptera)
Genes are placed on KEGG's reference pathway by orthology. The organism may not use every step.

[Reactions]
* 1-(1-Alkenyl)-sn-glycero-3-phosphocholine => sn-Glycero-3-phosphocholine. 1-(1-Alkenyl)-sn-glycero-3-phosphocholine + H2O <=> Aldehyde + sn-Glycero-3-phosphocholine (R02745, EC 3.3.2.2). Catalysed by alkenylglycerophosphocholine hydrolase: 105559285.
* sn-Glycero-3-phosphoethanolamine => 1-(1-Alkenyl)-sn-glycero-3-phosphoethanolamine. 1-(1-Alkenyl)-sn-glycero-3-phosphoethanolamine + H2O <=> Aldehyde + sn-Glycero-3-phosphoethanolamine (R03415, EC 3.3.2.2). Catalysed by alkenylglycerophosphocholine hydrolase: 105559285.
* O-1-Alk-1-enyl-2-acyl-sn-glycero-3-phosphoethanolamine => 1-(1-Alkenyl)-sn-glycero-3-phosphoethanolamine. O-1-Alk-1-enyl-2-acyl-sn-glycero-3-phosphoethanolamine + H2O <=> 1-(1-Alkenyl)-sn-glycero-3-phosphoethanolamine + Carboxylate (R07379, EC 3.1.1.4). Catalysed by secretory phospholipase A2: GXIVsPLA2 (105563230), 105563336, GIIIspla2 (105563540); phospholipase B1, membrane-associated: 105569880.
* 1-(1-Alkenyl)-sn-glycero-3-phosphoethanolamine => 1-(1-Alkenyl)-sn-glycero-3-phosphate. 1-(1-Alkenyl)-sn-glycero-3-phosphoethanolamine + H2O <=> 1-(1-Alkenyl)-sn-glycero-3-phosphate + Ethanolamine (R07388, EC 3.1.4.39). Catalysed by lysophospholipase D: 105562473.
* O-1-Alk-1-enyl-2-acyl-sn-glycero-3-phosphoethanolamine <=> 1-Alkenyl-2-acylglycerol. O-1-Alk-1-enyl-2-acyl-sn-glycero-3-phosphoethanolamine + CMP <=> 1-Alkenyl-2-acylglycerol + CDP-ethanolamine (R07384, EC 2.7.8.1). Catalysed by ethanolaminephosphotransferase: 105570603; choline/ethanolamine phosphotransferase: bbc (105564112).
* O-1-Alk-1-enyl-2-acyl-sn-glycero-3-phosphoethanolamine => 2-Acyl-1-(1-alkenyl)-sn-glycero-3-phosphate. O-1-Alk-1-enyl-2-acyl-sn-glycero-3-phosphoethanolamine + H2O <=> 2-Acyl-1-(1-alkenyl)-sn-glycero-3-phosphate + Ethanolamine (R07385, EC 3.1.4.4). Catalysed by phospholipase D1/2: Pld (105561603); phospholipase D3/4: 105568340.
* 1-Alkyl-2-acetyl-sn-glycerol => 2-Acetyl-1-alkyl-sn-glycero-3-phosphocholine. CDP-choline + 1-Alkyl-2-acetyl-sn-glycerol <=> CMP + 2-Acetyl-1-alkyl-sn-glycero-3-phosphocholine (R04321, EC 2.7.8.2). Catalysed by choline/ethanolamine phosphotransferase: bbc.
* 2-Acetyl-1-alkyl-sn-glycero-3-phosphocholine => 1-Organyl-2-lyso-sn-glycero-3-phosphocholine. 2-Acetyl-1-alkyl-sn-glycero-3-phosphocholine + H2O <=> 1-Organyl-2-lyso-sn-glycero-3-phosphocholine + Acetate (R04452, EC 3.1.1.47). Catalysed by platelet-activating factor acetylhydrolase IB subunit alpha: Lis-1 (105566547).
* 1-Organyl-2-lyso-sn-glycero-3-phosphocholine => 2-Acetyl-1-alkyl-sn-glycero-3-phosphocholine. Acetyl-CoA + 1-Organyl-2-lyso-sn-glycero-3-phosphocholine <=> CoA + 2-Acetyl-1-alkyl-sn-glycero-3-phosphocholine (R03437, EC 2.3.1.67). Catalysed by lysophosphatidylcholine acyltransferase / lyso-PAF acetyltransferase: LPCAT (105562783).
* 1-Organyl-2-lyso-sn-glycero-3-phosphocholine => 1-Radyl-2-acyl-sn-glycero-3-phosphocholine. Acyl-CoA + 1-Organyl-2-lyso-sn-glycero-3-phosphocholine <=> CoA + 1-Radyl-2-acyl-sn-glycero-3-phosphocholine (R03438, EC 2.3.1.23). Catalysed by lysophosphatidylcholine acyltransferase / lyso-PAF acetyltransferase: LPCAT.
* 1-Radyl-2-acyl-sn-glycero-3-phosphocholine => 1-Organyl-2-lyso-sn-glycero-3-phosphocholine. 1-Radyl-2-acyl-sn-glycero-3-phosphocholine + H2O <=> 1-Organyl-2-lyso-sn-glycero-3-phosphocholine + Carboxylate (R07387, EC 3.1.1.4). Catalysed by secretory phospholipase A2: GXIVsPLA2, 105563336, GIIIspla2; phospholipase B1, membrane-associated: 105569880.
* 2-Acyl-1-alkyl-sn-glycero-3-phosphate => 1-Alkyl-2-acylglycerol. 2-Acyl-1-alkyl-sn-glycero-3-phosphate + H2O <=> 1-Alkyl-2-acylglycerol + Orthophosphate (R04162, EC 3.1.3.4). Catalysed by phospholipid phosphatase: 105564740.
* 1-Alkyl-2-acylglycerol => 1-Alkyl-2-acylglycerophosphoethanolamine. CDP-ethanolamine + 1-Alkyl-2-acylglycerol <=> CMP + 1-Alkyl-2-acylglycerophosphoethanolamine (R06364, EC 2.7.8.1). Catalysed by ethanolaminephosphotransferase: 105570603; choline/ethanolamine phosphotransferase: bbc.
* 1-Alkyl-2-acylglycerophosphoethanolamine => O-1-Alk-1-enyl-2-acyl-sn-glycero-3-phosphoethanolamine. 1-Alkyl-2-acylglycerophosphoethanolamine + 2 Ferrocytochrome b5 + Oxygen + 2 H+ <=> O-1-Alk-1-enyl-2-acyl-sn-glycero-3-phosphoethanolamine + 2 Ferricytochrome b5 + 2 H2O (R04571, EC 1.14.19.77). Catalysed by plasmanylethanolamine desaturase: Kua (105559297).
* 1-Alkyl-2-acylglycerol => 1-Radyl-2-acyl-sn-glycero-3-phosphocholine. 1-Alkyl-2-acylglycerol + CDP-choline <=> 1-Radyl-2-acyl-sn-glycero-3-phosphocholine + CMP (R07389, EC 2.7.8.2). Catalysed by choline/ethanolamine phosphotransferase: bbc.
* Acylglycerone phosphate => O-Alkylglycerone phosphate. Acylglycerone phosphate + Long-chain alcohol <=> O-Alkylglycerone phosphate + Long-chain acid anion (R04311, EC 2.5.1.26). Catalysed by alkyldihydroxyacetonephosphate synthase: Agps (105563551).

Name of this pathway: Ether lipid metabolism - Vollenhovia emeryi
KEGG pathway vem00565
Class: Metabolism > Lipid metabolism
